Fatty acid activation in Paenibacillus catalpae CGMCC 1 10784
Subsystem of EMBL GEMs Paenibacillus catalpae CGMCC 1 10784, a genome-scale metabolic model of Paenibacillus catalpae CGMCC 1 10784. It holds 3 reactions and 1 gene.
The model file names no subsystems; reactions are grouped by the subsystem or pathway that their identifiers have in BiGG, VMH, KEGG or MetaCyc, so a group may be only a fragment of its pathway.

1. Fatty acid  CoA ligase  hexadecanoate (FACOAL160), EC 6.2.1.3
   ATP + CoA + Hexadecanoate (n-C16:0) -> AMP + Palmitoyl-CoA (n-C16:0CoA) + Diphosphate  (cytosol)
   Genes: WP_091188670.1

2. Fatty acid  CoA ligase  hexadecenoate (FACOAL161)
   ATP + CoA + Hexadecenoate (n-C16:1) -> AMP + Hexadecenoyl-CoA (n-C16:1CoA) + Diphosphate  (cytosol)
   Genes: WP_091188670.1

3. Fatty acid  CoA ligase  octadecenoate (FACOAL181)
   ATP + CoA + Octadecenoate (n-C18:1) -> AMP + Octadecenoyl-CoA (n-C18:1CoA) + Diphosphate  (cytosol)
   Genes: WP_091188670.1